16bestgem Ectocarpus crouaniorum 2c MALE: L-ascorbate biosynthesis IV (animals, D-glucuronate pathway)
Organism: Ectocarpus crouaniorum
3 reactions and 6 genes.

1. RXN-14693
   D-glucopyranuronate <=> aldehydo-D-glucuronate  (cytosol)

2. L-Gulonate:NADP+ 6-oxidoreductase
   aldehydo-D-glucuronate + NADPH + H+ => L-gulonate + NADP+  (cytosol)
   Genes: E_crouaniorum_2c_M_contig17_3722_1

3. L-Gulono-1,4-lactone lactonohydrolase
   H2O + L-gulono-1,4-lactone <=> H+ + L-gulonate  (cytosol)
   Genes: (E_crouaniorum_2c_M_contig24_7364_1) or (E_crouaniorum_2c_M_contig12_1885_1) or (E_crouaniorum_2c_M_contig2_5263_1) or (E_crouaniorum_2c_M_contig14_2695_1) or (E_crouaniorum_2c_M_contig16_3322_1)

Genes: E_crouaniorum_2c_M_contig17_3722_1, E_crouaniorum_2c_M_contig24_7364_1, E_crouaniorum_2c_M_contig12_1885_1, E_crouaniorum_2c_M_contig2_5263_1, E_crouaniorum_2c_M_contig14_2695_1, E_crouaniorum_2c_M_contig16_3322_1